L-arginine biosynthesis in Jatropha curcas

Class: Amino-acid biosynthesis. Proteins placed by automatic annotation (unreviewed entries).

Sub-pathway: N(2)-acetyl-L-ornithine from L-glutamate
Step 1 of 4: amino-acid N-acetyltransferase (EC 2.3.1.1). Genes: JCGZ_12547 (A0A067K764)
  L-glutamate + acetyl-CoA = N-acetyl-L-glutamate + CoA + H(+) [RHEA:24292]
Step 1 of 4: amino-acid N-acetyltransferase (EC 2.3.1.1); glutamate N-acetyltransferase (EC 2.3.1.35). Genes: JCGZ_09033 (A0A067KTJ4)
  L-glutamate + acetyl-CoA = N-acetyl-L-glutamate + CoA + H(+) [RHEA:24292]
  N(2)-acetyl-L-ornithine + L-glutamate = N-acetyl-L-glutamate + L-ornithine [RHEA:15349]
Step 3 of 4: N-acetyl-gamma-glutamyl-phosphate reductase (EC 1.2.1.38). Genes: JCGZ_04888 (A0A067L1A0)
  N-acetyl-L-glutamate 5-semialdehyde + phosphate + NADP(+) = N-acetyl-L-glutamyl 5-phosphate + NADPH + H(+) [RHEA:21588]
Step 4 of 4: acetylornithine transaminase (EC 2.6.1.11). Genes: JCGZ_22632 (A0A067JMH3), JCGZ_06068 (A0A067KLJ7)
  N(2)-acetyl-L-ornithine + 2-oxoglutarate = N-acetyl-L-glutamate 5-semialdehyde + L-glutamate [RHEA:18049]

Not placed at a step:
Other members. Genes: JCGZ_03235 (A0A067L9C7)
